Citric Acid Cycle in Acidiferrobacter thiooxydans ZJ
Subsystem of EMBL GEMs Acidiferrobacter thiooxydans ZJ, a genome-scale metabolic model of Acidiferrobacter thiooxydans ZJ. It holds 6 reactions and 7 genes.
The model file names no subsystems; reactions are grouped by the subsystem or pathway that their identifiers have in BiGG, VMH, KEGG or MetaCyc, so a group may be only a fragment of its pathway.

1. Malate dehydrogenase, EC 1.1.1.37
   L-Malate + Nicotinamide adenine dinucleotide <=> H+ + Nicotinamide adenine dinucleotide - reduced + Oxaloacetate  (cytosol)
   Genes: WP_065968854.1 or WP_065969754.1

2. Citrate synthase, EC 2.3.3.3
   Acetyl-CoA + H2O + Oxaloacetate => Citrate + Coenzyme A + H+  (cytosol)
   Genes: WP_083995859.1

3. Aconitase, EC 4.2.1.3
   Citrate <=> Isocitrate  (cytosol)
   Genes: WP_065971713.1

4. Isocitrate dehydrogenase (NADP), EC 1.1.1.42
   Isocitrate + Nicotinamide adenine dinucleotide phosphate <=> 2-Oxoglutarate + CO2 + Nicotinamide adenine dinucleotide phosphate - reduced  (cytosol)
   Genes: WP_065970656.1

5. Aconitase (half-reaction A, Citrate hydro-lyase), EC 4.2.1.3
   Citrate <=> Cis-Aconitate + H2O  (cytosol)

6. Succinyl-CoA synthetase (ADP-forming), EC 6.2.1.5
   ATP + Coenzyme A + Succinate <=> ADP + Phosphate + Succinyl-CoA  (cytosol)
   Genes: WP_065970635.1 and WP_065970681.1